N(7)-methylguanine-tRNA biosynthesis in Komagataeibacter melaceti

Class: tRNA modification. Proteins placed by automatic annotation (unreviewed entries).

Member: tRNA (guanine(46)-N(7))-methyltransferase (EC 2.1.1.33). Genes: trmB (DY926_14810, A0A371YX38)
  guanosine(46) in tRNA + S-adenosyl-L-methionine = N(7)-methylguanosine(46) in tRNA + S-adenosyl-L-homocysteine [RHEA:42708]
